A KEGG organism pathway
Organism: Staphylococcus aureus subsp. aureus Newman (Prokaryotes > Bacteria > Bacilli > Staphylococcus)
Genes are placed on KEGG's reference pathway by orthology. The organism may not use every step.

Reaction sequence 1:
Step 1: Acetyl-[acyl-carrier protein] + Malonyl-[acyl-carrier protein] => Acetoacetyl-[acp]. Acetyl-[acyl-carrier protein] + Malonyl-[acyl-carrier protein] <=> Acetoacetyl-[acp] + CO2 + Acyl-carrier protein (R04355, EC 2.3.1.179). Catalysed by 3-oxoacyl-[acyl-carrier-protein] synthase II: NWMN_0854.
Step 2: Acetoacetyl-[acp] <=> (3R)-3-Hydroxybutanoyl-[acyl-carrier protein]. (3R)-3-Hydroxybutanoyl-[acyl-carrier protein] + NADP+ <=> Acetoacetyl-[acp] + NADPH + H+ (R04533, EC 1.1.1.100). Catalysed by 3-oxoacyl-[acyl-carrier protein] reductase: fabG (NWMN_1141), NWMN_1189.
Step 3: (3R)-3-Hydroxybutanoyl-[acyl-carrier protein] <=> But-2-enoyl-[acyl-carrier protein]. (3R)-3-Hydroxybutanoyl-[acyl-carrier protein] <=> But-2-enoyl-[acyl-carrier protein] + H2O (R04428, EC 4.2.1.59). Catalysed by 3-hydroxyacyl-[acyl-carrier-protein] dehydratase: fabZ (NWMN_2003).
Step 4: But-2-enoyl-[acyl-carrier protein] <=> Butyryl-[acp]. Butyryl-[acp] + NAD+ <=> But-2-enoyl-[acyl-carrier protein] + NADH + H+ (R04429, EC 1.3.1.9). Catalysed by enoyl-[acyl-carrier protein] reductase I: NWMN_0881. Alternatively: Butyryl-[acp] + NADP+ <=> But-2-enoyl-[acyl-carrier protein] + NADPH + H+ (R04430, EC 1.3.1.10). Catalysed by enoyl-[acyl-carrier protein] reductase I: NWMN_0881.
Step 5: Butyryl-[acp] + Malonyl-[acyl-carrier protein] => 3-Oxohexanoyl-[acp]. Butyryl-[acp] + Malonyl-[acyl-carrier protein] <=> 3-Oxohexanoyl-[acp] + CO2 + Acyl-carrier protein (R04952, EC 2.3.1.179). Catalysed by 3-oxoacyl-[acyl-carrier-protein] synthase II: NWMN_0854.
Step 6: 3-Oxohexanoyl-[acp] <=> (3R)-3-Hydroxyhexanoyl-[acyl-carrier protein]. (3R)-3-Hydroxyhexanoyl-[acyl-carrier protein] + NADP+ <=> 3-Oxohexanoyl-[acp] + NADPH + H+ (R04953, EC 1.1.1.100). Catalysed by 3-oxoacyl-[acyl-carrier protein] reductase: fabG, NWMN_1189.
Step 7: (3R)-3-Hydroxyhexanoyl-[acyl-carrier protein] <=> trans-Hex-2-enoyl-[acp]. (3R)-3-Hydroxyhexanoyl-[acyl-carrier protein] <=> trans-Hex-2-enoyl-[acp] + H2O (R04954, EC 4.2.1.59). Catalysed by 3-hydroxyacyl-[acyl-carrier-protein] dehydratase: fabZ.
Step 8: trans-Hex-2-enoyl-[acp] <=> Hexanoyl-[acp]. Hexanoyl-[acp] + NAD+ <=> trans-Hex-2-enoyl-[acp] + NADH + H+ (R04955, EC 1.3.1.9). Catalysed by enoyl-[acyl-carrier protein] reductase I: NWMN_0881. Alternatively: Hexanoyl-[acp] + NADP+ <=> trans-Hex-2-enoyl-[acp] + NADPH + H+ (R04956, EC 1.3.1.10). Catalysed by enoyl-[acyl-carrier protein] reductase I: NWMN_0881.
Step 9: Hexanoyl-[acp] + Malonyl-[acyl-carrier protein] => 3-Oxooctanoyl-[acp]. Hexanoyl-[acp] + Malonyl-[acyl-carrier protein] <=> 3-Oxooctanoyl-[acp] + CO2 + Acyl-carrier protein (R04957, EC 2.3.1.179). Catalysed by 3-oxoacyl-[acyl-carrier-protein] synthase II: NWMN_0854.
Step 10: 3-Oxooctanoyl-[acp] <=> (3R)-3-Hydroxyoctanoyl-[acyl-carrier protein]. (3R)-3-Hydroxyoctanoyl-[acyl-carrier protein] + NADP+ <=> 3-Oxooctanoyl-[acp] + NADPH + H+ (R04536, EC 1.1.1.100). Catalysed by 3-oxoacyl-[acyl-carrier protein] reductase: fabG, NWMN_1189.
Step 11: (3R)-3-Hydroxyoctanoyl-[acyl-carrier protein] <=> trans-Oct-2-enoyl-[acp]. (3R)-3-Hydroxyoctanoyl-[acyl-carrier protein] <=> trans-Oct-2-enoyl-[acp] + H2O (R04537, EC 4.2.1.59). Catalysed by 3-hydroxyacyl-[acyl-carrier-protein] dehydratase: fabZ.
Step 12: trans-Oct-2-enoyl-[acp] <=> Octanoyl-[acp]. Octanoyl-[acp] + NAD+ <=> trans-Oct-2-enoyl-[acp] + NADH + H+ (R04958, EC 1.3.1.9). Catalysed by enoyl-[acyl-carrier protein] reductase I: NWMN_0881. Alternatively: Octanoyl-[acp] + NADP+ <=> trans-Oct-2-enoyl-[acp] + NADPH + H+ (R04959, EC 1.3.1.10). Catalysed by enoyl-[acyl-carrier protein] reductase I: NWMN_0881.
Step 13: Octanoyl-[acp] + Malonyl-[acyl-carrier protein] => 3-Oxodecanoyl-[acp]. Octanoyl-[acp] + Malonyl-[acyl-carrier protein] <=> 3-Oxodecanoyl-[acp] + CO2 + Acyl-carrier protein (R04960, EC 2.3.1.179). Catalysed by 3-oxoacyl-[acyl-carrier-protein] synthase II: NWMN_0854.
Step 14: 3-Oxodecanoyl-[acp] <=> (3R)-3-Hydroxydecanoyl-[acyl-carrier protein]. (3R)-3-Hydroxydecanoyl-[acyl-carrier protein] + NADP+ <=> 3-Oxodecanoyl-[acp] + NADPH (R04534, EC 1.1.1.100). Catalysed by 3-oxoacyl-[acyl-carrier protein] reductase: fabG, NWMN_1189.
Step 15: (3R)-3-Hydroxydecanoyl-[acyl-carrier protein] <=> trans-Dec-2-enoyl-[acp]. (3R)-3-Hydroxydecanoyl-[acyl-carrier protein] <=> trans-Dec-2-enoyl-[acp] + H2O (R04535, EC 4.2.1.59). Catalysed by 3-hydroxyacyl-[acyl-carrier-protein] dehydratase: fabZ.
Step 16: trans-Dec-2-enoyl-[acp] <=> Decanoyl-[acp]. Decanoyl-[acp] + NAD+ <=> trans-Dec-2-enoyl-[acp] + NADH + H+ (R04961, EC 1.3.1.9). Catalysed by enoyl-[acyl-carrier protein] reductase I: NWMN_0881. Alternatively: Decanoyl-[acp] + NADP+ <=> trans-Dec-2-enoyl-[acp] + NADPH + H+ (R04962, EC 1.3.1.10). Catalysed by enoyl-[acyl-carrier protein] reductase I: NWMN_0881.
Step 17: Decanoyl-[acp] + Malonyl-[acyl-carrier protein] => 3-Oxododecanoyl-[acp]. Decanoyl-[acp] + Malonyl-[acyl-carrier protein] <=> 3-Oxododecanoyl-[acp] + CO2 + Acyl-carrier protein (R04963, EC 2.3.1.179). Catalysed by 3-oxoacyl-[acyl-carrier-protein] synthase II: NWMN_0854.
Step 18: 3-Oxododecanoyl-[acp] <=> (3R)-3-Hydroxydodecanoyl-[acyl-carrier protein]. (3R)-3-Hydroxydodecanoyl-[acyl-carrier protein] + NADP+ <=> 3-Oxododecanoyl-[acp] + NADPH + H+ (R04964, EC 1.1.1.100). Catalysed by 3-oxoacyl-[acyl-carrier protein] reductase: fabG, NWMN_1189.
Step 19: (3R)-3-Hydroxydodecanoyl-[acyl-carrier protein] <=> trans-Dodec-2-enoyl-[acp]. (3R)-3-Hydroxydodecanoyl-[acyl-carrier protein] <=> trans-Dodec-2-enoyl-[acp] + H2O (R04965, EC 4.2.1.59). Catalysed by 3-hydroxyacyl-[acyl-carrier-protein] dehydratase: fabZ.
Step 20: trans-Dodec-2-enoyl-[acp] <=> Dodecanoyl-[acyl-carrier protein]. Dodecanoyl-[acyl-carrier protein] + NAD+ <=> trans-Dodec-2-enoyl-[acp] + NADH + H+ (R04724, EC 1.3.1.9). Catalysed by enoyl-[acyl-carrier protein] reductase I: NWMN_0881. Alternatively: Dodecanoyl-[acyl-carrier protein] + NADP+ <=> trans-Dodec-2-enoyl-[acp] + NADPH + H+ (R04725, EC 1.3.1.10). Catalysed by enoyl-[acyl-carrier protein] reductase I: NWMN_0881.
Step 21: Dodecanoyl-[acyl-carrier protein] + Malonyl-[acyl-carrier protein] => 3-Oxotetradecanoyl-[acp]. Dodecanoyl-[acyl-carrier protein] + Malonyl-[acyl-carrier protein] <=> 3-Oxotetradecanoyl-[acp] + CO2 + Acyl-carrier protein (R04726, EC 2.3.1.179). Catalysed by 3-oxoacyl-[acyl-carrier-protein] synthase II: NWMN_0854.
Step 22: 3-Oxotetradecanoyl-[acp] <=> (3R)-3-Hydroxytetradecanoyl-[acyl-carrier protein]. (3R)-3-Hydroxytetradecanoyl-[acyl-carrier protein] + NADP+ <=> 3-Oxotetradecanoyl-[acp] + NADPH + H+ (R04566, EC 1.1.1.100). Catalysed by 3-oxoacyl-[acyl-carrier protein] reductase: fabG, NWMN_1189.
Step 23: (3R)-3-Hydroxytetradecanoyl-[acyl-carrier protein] <=> trans-Tetradec-2-enoyl-[acp]. (3R)-3-Hydroxytetradecanoyl-[acyl-carrier protein] <=> trans-Tetradec-2-enoyl-[acp] + H2O (R04568, EC 4.2.1.59). Catalysed by 3-hydroxyacyl-[acyl-carrier-protein] dehydratase: fabZ.
Step 24: trans-Tetradec-2-enoyl-[acp] <=> Tetradecanoyl-[acp]. Tetradecanoyl-[acp] + NAD+ <=> trans-Tetradec-2-enoyl-[acp] + NADH + H+ (R04966, EC 1.3.1.9). Catalysed by enoyl-[acyl-carrier protein] reductase I: NWMN_0881. Alternatively: Tetradecanoyl-[acp] + NADP+ <=> trans-Tetradec-2-enoyl-[acp] + NADPH + H+ (R04967, EC 1.3.1.10). Catalysed by enoyl-[acyl-carrier protein] reductase I: NWMN_0881.
Step 25: Tetradecanoyl-[acp] + Malonyl-[acyl-carrier protein] => 3-Oxohexadecanoyl-[acp]. Tetradecanoyl-[acp] + Malonyl-[acyl-carrier protein] <=> 3-Oxohexadecanoyl-[acp] + CO2 + Acyl-carrier protein (R04968, EC 2.3.1.179). Catalysed by 3-oxoacyl-[acyl-carrier-protein] synthase II: NWMN_0854.
Step 26: 3-Oxohexadecanoyl-[acp] <=> (3R)-3-Hydroxypalmitoyl-[acyl-carrier protein]. (3R)-3-Hydroxypalmitoyl-[acyl-carrier protein] + NADP+ <=> 3-Oxohexadecanoyl-[acp] + NADPH + H+ (R04543, EC 1.1.1.100). Catalysed by 3-oxoacyl-[acyl-carrier protein] reductase: fabG, NWMN_1189.
Step 27: (3R)-3-Hydroxypalmitoyl-[acyl-carrier protein] <=> trans-Hexadec-2-enoyl-[acp]. (3R)-3-Hydroxypalmitoyl-[acyl-carrier protein] <=> trans-Hexadec-2-enoyl-[acp] + H2O (R04544, EC 4.2.1.59). Catalysed by 3-hydroxyacyl-[acyl-carrier-protein] dehydratase: fabZ.
Step 28: trans-Hexadec-2-enoyl-[acp] <=> Hexadecanoyl-[acp]. Hexadecanoyl-[acp] + NAD+ <=> trans-Hexadec-2-enoyl-[acp] + NADH + H+ (R04969, EC 1.3.1.9). Catalysed by enoyl-[acyl-carrier protein] reductase I: NWMN_0881. Alternatively: Hexadecanoyl-[acp] + NADP+ <=> trans-Hexadec-2-enoyl-[acp] + NADPH + H+ (R04970, EC 1.3.1.10). Catalysed by enoyl-[acyl-carrier protein] reductase I: NWMN_0881.

Reaction sequence 2 (genes listed for only part of it):
Step 1: Acetyl-CoA <=> Malonyl-CoA. ATP + Acetyl-CoA + HCO3- <=> ADP + Orthophosphate + Malonyl-CoA (R00742, EC 6.4.1.2). Catalysed by acetyl-CoA carboxylase, biotin carboxylase subunit: accC (NWMN_1431), accC (NWMN_1507); acetyl-CoA carboxylase carboxyl transferase subunit alpha: accA (NWMN_1594); acetyl-CoA carboxylase carboxyl transferase subunit beta: accD (NWMN_1595); acetyl-CoA carboxylase biotin carboxyl carrier protein: accB (NWMN_1432), accB (NWMN_1508).
Step 2: Malonyl-CoA => Malonyl-[acyl-carrier protein]. Malonyl-CoA + Acyl-carrier protein <=> CoA + Malonyl-[acyl-carrier protein] (R01626, EC 2.3.1.39). Catalysed by [acyl-carrier-protein] S-malonyltransferase: fabD (NWMN_1140).
Step 3: From the substrate of step 1: Acetyl-CoA => Acetyl-[acyl-carrier protein]. Reaction R01624. No gene is listed for this step.
Step 4: Acetyl-[acyl-carrier protein] + Malonyl-[acyl-carrier protein] => Acetoacetyl-[acp]. Reaction R04355 (NWMN_0854), as in step 1 of reaction sequence 1.
Alternative to steps 3-4: Acetyl-CoA + Malonyl-[acyl-carrier protein] => Acetoacetyl-[acp]. Acetyl-CoA + Malonyl-[acyl-carrier protein] <=> Acetoacetyl-[acp] + CoA + CO2 (R10707, EC 2.3.1.180). Catalysed by 3-oxoacyl-[acyl-carrier-protein] synthase III: NWMN_0853.

Further reactions:
Hexadecanoic acid => Palmitoyl-CoA. ATP + Hexadecanoic acid + CoA <=> AMP + Palmitoyl-CoA + Diphosphate (R01280, EC 6.2.1.3). Catalysed by long-chain-fatty-acid---CoA ligase: fadE (NWMN_0170).
Acyl-[acyl-carrier protein] + Malonyl-[acyl-carrier protein] => 3-Oxoacyl-[acyl-carrier protein]. Acyl-[acyl-carrier protein] + Malonyl-[acyl-carrier protein] <=> 3-Oxoacyl-[acyl-carrier protein] + CO2 + Acyl-carrier protein (R02768, EC 2.3.1.179). Catalysed by 3-oxoacyl-[acyl-carrier-protein] synthase II: NWMN_0854.
3-Oxoacyl-[acyl-carrier protein] <=> (3R)-3-Hydroxyacyl-[acyl-carrier protein]. (3R)-3-Hydroxyacyl-[acyl-carrier protein] + NADP+ <=> 3-Oxoacyl-[acyl-carrier protein] + NADPH + H+ (R02767, EC 1.1.1.100). Catalysed by 3-oxoacyl-[acyl-carrier protein] reductase: fabG, NWMN_1189.
(3R)-3-Hydroxyacyl-[acyl-carrier protein] <=> trans-2,3-Dehydroacyl-[acyl-carrier protein]. (3R)-3-Hydroxyacyl-[acyl-carrier protein] <=> trans-2,3-Dehydroacyl-[acyl-carrier protein] + H2O (R10208, EC 4.2.1.59). Catalysed by 3-hydroxyacyl-[acyl-carrier-protein] dehydratase: fabZ.
trans-2,3-Dehydroacyl-[acyl-carrier protein] <=> Acyl-[acyl-carrier protein]. Acyl-[acyl-carrier protein] + NAD+ <=> trans-2,3-Dehydroacyl-[acyl-carrier protein] + NADH + H+ (R01403, EC 1.3.1.9). Catalysed by enoyl-[acyl-carrier protein] reductase I: NWMN_0881.
trans-2,3-Dehydroacyl-[acyl-carrier protein] <=> Acyl-[acyl-carrier protein]. Acyl-[acyl-carrier protein] + NADP+ <=> trans-2,3-Dehydroacyl-[acyl-carrier protein] + NADPH + H+ (R01404, EC 1.3.1.10). Catalysed by enoyl-[acyl-carrier protein] reductase I: NWMN_0881.
Hexadecanoyl-[acp] + Malonyl-[acyl-carrier protein] => 3-Oxostearoyl-[acp]. Hexadecanoyl-[acp] + Malonyl-[acyl-carrier protein] <=> 3-Oxostearoyl-[acp] + Acyl-carrier protein + CO2 (R07762, EC 2.3.1.179). Catalysed by 3-oxoacyl-[acyl-carrier-protein] synthase II: NWMN_0854.
3-Oxostearoyl-[acp] <=> (3R)-3-Hydroxyoctadecanoyl-[acyl-carrier protein]. 3-Oxostearoyl-[acp] + NADPH + H+ <=> (3R)-3-Hydroxyoctadecanoyl-[acyl-carrier protein] + NADP+ (R07763, EC 1.1.1.100). Catalysed by 3-oxoacyl-[acyl-carrier protein] reductase: fabG, NWMN_1189.
(3R)-3-Hydroxyoctadecanoyl-[acyl-carrier protein] <=> (2E)-Octadecenoyl-[acp]. (3R)-3-Hydroxyoctadecanoyl-[acyl-carrier protein] <=> (2E)-Octadecenoyl-[acp] + H2O (R07764, EC 2.3.1.-, 4.2.1.-). Catalysed by 3-hydroxyacyl-[acyl-carrier-protein] dehydratase: fabZ.
(2E)-Octadecenoyl-[acp] <=> Octadecanoyl-[acyl-carrier protein]. (2E)-Octadecenoyl-[acp] + NADH + H+ <=> Octadecanoyl-[acyl-carrier protein] + NAD+ (R07765, EC 1.3.1.9). Catalysed by enoyl-[acyl-carrier protein] reductase I: NWMN_0881.
Long-chain fatty acid => Long-chain acyl-CoA. ATP + Long-chain fatty acid + CoA <=> AMP + Diphosphate + Long-chain acyl-CoA (R00390, EC 6.2.1.3). Catalysed by long-chain-fatty-acid---CoA ligase: fadE.

Other genes on the map:
acpP (NWMN_1142): acyl carrier protein [K02078]

This pathway is Fatty acid biosynthesis - Staphylococcus aureus subsp. aureus Newman.
KEGG pathway sae00061
Class: Metabolism > Lipid metabolism

Modules complete in this genome:
beta-Oxidation, acyl-CoA synthesis (M00086)
Fatty acid biosynthesis, initiation (M00082)
Fatty acid biosynthesis, elongation (M00083)
